L-methionine degradation I (to L-homocysteine)

Organism: Zea mays M37W
Source: MaizeGDB_E2P2_M37W E2P2 pathway table (computationally predicted pathway/genome database)

Reactions in order:
1. ATP + L-methionine + H2O => S-adenosyl-L-methionine + phosphate + diphosphate (EC 2.5.1.6; S-ADENMETSYN-RXN)
   enzyme: methionine adenosyltransferase, encoded by Zm00032ab134610, Zm00032ab355590, Zm00032ab370920, Zm00032ab436160
2. S-adenosyl-L-methionine + a demethylated methyl acceptor => S-adenosyl-L-homocysteine + a methylated methyl acceptor + H+ (EC 2.1.1; RXN-7605)
   no enzyme is linked to this step in the database
3. S-adenosyl-L-homocysteine + H2O => L-homocysteine + adenosine (EC 3.3.1.1; ADENOSYLHOMOCYSTEINASE-RXN)
   enzyme: adenosylhomocysteinase, encoded by Zm00032ab175250

Genes (5): Zm00032ab134610, Zm00032ab355590, Zm00032ab370920, Zm00032ab436160, Zm00032ab175250

Identifier: METHIONINE-DEG1-PWY
Pathway class: L-methionine Degradation
Evidence in the reference record: computational

Summary (from the reference record of this pathway):
In the degradation pathway shown here, L-methionine is first metabolized toS-adenosyl-L-methionine (SAM), a compound that mediates most biological methylations. In the second reaction, the S-methyl group is transferred to other acceptors in a transmethylation step. The product, S-adenosyl-L-homocysteine, is then hydrolyzed to L-homocysteine and adenosine. L-homocysteine is a branch point. In rats and humans approximately half of the homocysteine formed is remethylated back to methionine via two salvage pathways, one involving methionine synthase (EC 2.1.1.13), and the other involving betaine-homocysteine S-methyltransferase (EC 2.1.1.5) (see methionine salvage II (mammalia)). The remainder of the homocysteine is degraded further. The first step is the condensation with serine to form L-cystathionine. cystathionine γ-lyase catalyzes cleavage of the C-γ-S bond of L-cystathionine, yielding L-cysteine, 2-oxobutanoate and ammonia in a transsulfuration reaction (see cysteine biosynthesis/homocysteine degradation) [PMID 3309559, 15539209].
